Sulfur relay system - Caldisericum exile
KEGG pathway cex04122
Organism: Caldisericum exile (Prokaryotes > Bacteria > Caldisericota > Caldisericum)
Derived from the reference map by orthology, which does not show that the pathway is active here.
Class: Genetic Information Processing > Folding, sorting and degradation

Ubiquitin and ubiquitin-like proteins (Ubls) are signalling messengers that control many cellular functions, such as cell proliferation, apoptosis, and DNA repair. It is suggested that Ub-protein modification evolved from prokaryotic sulfurtransfer systems. Molybdenum cofactor (Moco) and thiamin are sulfur-containing cofactors whose biosynthesis includes a key sulfur transfer step that uses unique sulfur carrier proteins, MoaD and ThiS. Ubiquitin, MoaD, and ThiS are all structurally related proteins whose C-termini are activated through adenylation by homologous E1-like enzymes. s2T biosynthesis may share similar chemistry with Moco and thiamin synthesis. In Saccharomyces cerevisiae, Urm1 and Uba4 function as part of a ubl protein conjugation system, though they have sequence homology to bacterial sulfur-transfer enzymes and the ability to function in sulfur transfer.

Interactions and regulation (reference wiring, genes placed by orthology):
* CSE_03500 [moaD]/CSE_07600 [moaD]/CSE_15420 [moaD] activates moaE.

Genes:
* iscS (CSE_08920): cysteine desulfurase [K04487; EC 2.8.1.7]
* mnmA (CSE_03930): tRNA-specific 2-thiouridylase MnmA [K00566; EC 2.8.1.13]
* moaE (CSE_03490): molybdopterin synthase large subunit MoaE [K03635; EC 2.8.1.12]
* moaA (CSE_11510): molybdenum cofactor biosynthesis protein [K03639; EC 4.1.99.22]
* CSE_03500: hypothetical protein [K03636]
* CSE_07600: hypothetical protein [K03636]
* CSE_15420: MoaD family protein [K03636]
* moaC (CSE_11500): molybdenum cofactor biosynthesis protein [K03637; EC 4.6.1.17]
